Pyruvate metabolism - Nostocoides sp. HKS02
KEGG pathway teh00620
Organism: Nostocoides sp. HKS02 (Prokaryotes > Bacteria > Actinomycetota > Nostocoides)
Genes are placed on KEGG's reference pathway by orthology. The organism may not use every step.
Class: Metabolism > Carbohydrate metabolism

[Reactions]
- Pyruvate <=> Acetyl-CoA. 2 Reduced ferredoxin + Acetyl-CoA + CO2 + 2 H+ <=> 2 Oxidized ferredoxin + Pyruvate + CoA (R01196, EC 1.2.7.11). Catalysed by 2-oxoglutarate/2-oxoacid ferredoxin oxidoreductase subunit alpha: GKE56_10770; 2-oxoglutarate/2-oxoacid ferredoxin oxidoreductase subunit beta: GKE56_10775.
- Pyruvate + Thiamin diphosphate => 2-(alpha-Hydroxyethyl)thiamine diphosphate. Pyruvate + Thiamin diphosphate <=> 2-(alpha-Hydroxyethyl)thiamine diphosphate + CO2 (R00014, EC 1.2.4.1). Catalysed by pyruvate dehydrogenase E1 component: aceE (GKE56_02880).
- 2-(alpha-Hydroxyethyl)thiamine diphosphate + Enzyme N6-(lipoyl)lysine <=> [Dihydrolipoyllysine-residue acetyltransferase] S-acetyldihydrolipoyllysine + Thiamin diphosphate (R03270, EC 1.2.4.1). Catalysed by pyruvate dehydrogenase E1 component: aceE.
- Enzyme N6-(dihydrolipoyl)lysine <=> Enzyme N6-(lipoyl)lysine. Enzyme N6-(dihydrolipoyl)lysine + NAD+ <=> Enzyme N6-(lipoyl)lysine + NADH + H+ (R07618, EC 1.8.1.4). Catalysed by dihydrolipoyl dehydrogenase: lpdA (GKE56_02290), lpdA (GKE56_06635).
- Oxaloacetate <=> (S)-Malate. (S)-Malate + NAD+ <=> Oxaloacetate + NADH + H+ (R00342, EC 1.1.1.37). Catalysed by malate dehydrogenase: GKE56_00190.
- Pyruvate <=> Phosphoenolpyruvate. ATP + Pyruvate + H2O <=> AMP + Phosphoenolpyruvate + Orthophosphate (R00199, EC 2.7.9.2). Catalysed by pyruvate, water dikinase: ppsA (GKE56_15770).
- Phosphoenolpyruvate => Pyruvate. ATP + Pyruvate <=> ADP + Phosphoenolpyruvate (R00200, EC 2.7.1.40). Catalysed by pyruvate kinase: pyk (GKE56_03680).
- Acetyl phosphate => Acetate. Acetyl phosphate + H2O <=> Acetate + Orthophosphate (R00317, EC 3.6.1.7). Catalysed by acylphosphatase: GKE56_08085.
- Acetate <=> Acetyl adenylate. ATP + Acetate <=> Diphosphate + Acetyl adenylate (R00316, EC 6.2.1.1). Catalysed by acetyl-CoA synthetase: acs (GKE56_11645), GKE56_11830.
- Acetyl adenylate <=> Acetyl-CoA. Acetyl adenylate + CoA <=> AMP + Acetyl-CoA (R00236, EC 6.2.1.1). Catalysed by acetyl-CoA synthetase: acs, GKE56_11830.
- Acetyl-CoA => Acetoacetyl-CoA. 2 Acetyl-CoA <=> CoA + Acetoacetyl-CoA (R00238, EC 2.3.1.9). Catalysed by acetyl-CoA C-acetyltransferase: GKE56_16175, GKE56_01315, GKE56_05260.
- (S)-Malate <=> Pyruvate. (S)-Malate + NAD+ <=> Pyruvate + CO2 + NADH + H+ (R00214, EC 1.1.1.38). Catalysed by malate dehydrogenase (oxaloacetate-decarboxylating): GKE56_08760.
- Pyruvate => Oxaloacetate. ATP + Pyruvate + HCO3- <=> ADP + Orthophosphate + Oxaloacetate (R00344, EC 6.4.1.1). Catalysed by pyruvate carboxylase: GKE56_01555.
- Pyruvate => Acetate. Pyruvate + Ubiquinone + H2O <=> Acetate + Ubiquinol + CO2 (R03145, EC 1.2.5.1). Catalysed by pyruvate dehydrogenase (quinone): GKE56_15540.
- Acetyl-CoA => Malonyl-CoA. ATP + Acetyl-CoA + HCO3- <=> ADP + Orthophosphate + Malonyl-CoA (R00742, EC 6.4.1.2). Catalysed by acetyl-CoA/propionyl-CoA/long-chain acyl-CoA carboxylase, biotin carboxylase, biotin carboxyl carrier protein: GKE56_00480.
- Acetyl-CoA => alpha-Isopropylmalate. alpha-Isopropylmalate + CoA <=> Acetyl-CoA + 3-Methyl-2-oxobutanoic acid + H2O (R01213, EC 2.3.3.13). Catalysed by 2-isopropylmalate synthase: GKE56_08260, leuA (GKE56_02655).
- Phosphoenolpyruvate => Pyruvate. Nucleoside triphosphate + Pyruvate <=> NDP + Phosphoenolpyruvate (R02320, EC 2.7.1.40). Catalysed by pyruvate kinase: pyk.
- Oxaloacetate <=> Phosphoenolpyruvate. GTP + Oxaloacetate <=> GDP + Phosphoenolpyruvate + CO2 (R00431, EC 4.1.1.32). Catalysed by phosphoenolpyruvate carboxykinase (GTP): GKE56_12150.
- Oxaloacetate <=> Phosphoenolpyruvate. ITP + Oxaloacetate <=> IDP + Phosphoenolpyruvate + CO2 (R00726, EC 4.1.1.32). Catalysed by phosphoenolpyruvate carboxykinase (GTP): GKE56_12150.
- (S)-Lactate => Pyruvate. (S)-Lactate + 2 Ferricytochrome c <=> Pyruvate + 2 Ferrocytochrome c + 2 H+ (R00196, EC 1.1.2.3). Catalysed by L-lactate dehydrogenase (cytochrome): GKE56_12625.
- (S)-Lactate => Acetate. (S)-Lactate + Oxygen <=> Acetate + CO2 + H2O (R00319, EC 1.13.12.4). Catalysed by lactate 2-monooxygenase: GKE56_10390.
- Ethanol <=> Acetaldehyde. Ethanol + NADP+ <=> Acetaldehyde + NADPH + H+ (R00746, EC 1.1.1.2). Catalysed by alcohol dehydrogenase (NADP+): GKE56_09705.
- Acetaldehyde <=> Acetate. Acetaldehyde + NAD+ + H2O <=> Acetate + NADH + H+ (R00710, EC 1.2.1.3). Catalysed by aldehyde dehydrogenase (NAD+): GKE56_00430.
- (R)-S-Lactoylglutathione => (R)-Lactate. (R)-S-Lactoylglutathione + H2O <=> Glutathione + (R)-Lactate (R01736, EC 3.1.2.6). Catalysed by hydroxyacylglutathione hydrolase: GKE56_05140, GKE56_09290.
